# Oxidative phosphorylation - Gluconobacter oxydans H24
KEGG pathway goh00190
Organism: Gluconobacter oxydans H24 (Prokaryotes > Bacteria > Alphaproteobacteria > Gluconobacter)
Genes are placed on KEGG's reference pathway by orthology. The organism may not use every step.
Class: Metabolism > Energy metabolism

Reactions:
* Ubiquinone + NADH + H+ => Ubiquinol + NAD+. Ubiquinone + NADH + H+ + 4 H+ <=> Ubiquinol + NAD+ + 4 H+ (R11945, EC 7.1.1.2). Catalysed by NADH-quinone oxidoreductase subunit A: B932_1874; NADH-quinone oxidoreductase subunit B: B932_1873; NADH-quinone oxidoreductase subunit E: B932_1871; NADH-quinone oxidoreductase subunit F: B932_1870; NADH-quinone oxidoreductase subunit G: B932_1869; NADH-quinone oxidoreductase subunit H: B932_1868; NADH-quinone oxidoreductase subunit I: B932_1867; NADH-quinone oxidoreductase subunit J: B932_1866; NADH-quinone oxidoreductase subunit K: B932_1865; NADH-quinone oxidoreductase subunit L: B932_1864; NADH-quinone oxidoreductase subunit M: B932_1863; NADH-quinone oxidoreductase subunit N: B932_1862; NADH-quinone oxidoreductase subunit C/D: B932_1872.

Other genes on the map:
* B932_2811: ubiquinol-cytochrome C reductase iron-sulfur subunit [K00411; EC 7.1.1.8]
* B932_2810: ubiquinol-cytochrome c reductase cytochrome b subunit [K00412]
* B932_2809: ubiquinol-cytochrome c reductase cytochrome c1 subunit [K00413]
* B932_2110: cytochrome d ubiquinol oxidase subunit I [K00425; EC 7.1.1.7]
* B932_2109: cytochrome d ubiquinol oxidase subunit II [K00426; EC 7.1.1.7]
* B932_0043: polyphosphate kinase [K00937; EC 2.7.4.1]
* B932_1432: inorganic pyrophosphatase [K01507; EC 3.6.1.1]
* B932_1802: divalent cation transporting ATPase [K01535; EC 7.1.2.1]
* B932_1004: F-type H+-transporting ATPase subunit a [K02108]
* B932_0799: ATP synthase F0F1 subunit alpha [K02111; EC 7.1.2.2, 7.2.2.1]
* B932_0797: F0F1 ATP synthase subunit beta [K02112; EC 7.1.2.2, 7.2.2.1]
* B932_0800: F-type H+-transporting ATPase subunit delta [K02113]
* B932_0796: F-type H+-transporting ATPase subunit epsilon [K02114]
* B932_0798: F-type H+-transporting ATPase subunit gamma [K02115]
* B932_1005: F-type H+-transporting ATPase subunit c [K02128]
* B932_0127: protoheme IX farnesyltransferase [K02257; EC 2.5.1.141]
* B932_0128: hypothetical protein [K02274; EC 7.1.1.9]
* B932_0069: cytochrome o ubiquinol oxidase subunit II [K02297; EC 7.1.1.3]
* B932_0068: cytochrome o ubiquinol oxidase subunit I [K02298; EC 7.1.1.3]
* B932_0067: cytochrome o ubiquinol oxidase subunit III [K02299]
* B932_0066: cytochrome o ubiquinol oxidase subunit IV [K02300]
* B932_0358: NADH dehydrogenase type II [K03885; EC 1.6.5.9]
* B932_2797: NADH dehydrogenase [K03885; EC 1.6.5.9]

Modules complete in this genome:
* NADH:quinone oxidoreductase, prokaryotes (M00144)
* Cytochrome bc1 complex respiratory unit (M00151)
* Cytochrome o ubiquinol oxidase (M00417)
